Pathway: Pantothenate and CoA biosynthesis - Pyrolobus fumarii
KEGG pathway pfm00770
Organism: Pyrolobus fumarii (Prokaryotes > Archaea > Thermoproteota > Pyrolobus)
The steps and any description are KEGG's general ones. This genome's genes are matched to them by orthology.
Class: Metabolism > Metabolism of cofactors and vitamins

Coenzyme A biosynthesis, archaea, 2-oxoisovalerate => 4-phosphopantoate => CoA (module M00914, partly present)
1. 3-Methyl-2-oxobutanoic acid => 2-Dehydropantoate. 5,10-Methylenetetrahydrofolate + 3-Methyl-2-oxobutanoic acid + H2O <=> Tetrahydrofolate + 2-Dehydropantoate (R01226, EC 2.1.2.11). Catalysed by 3-methyl-2-oxobutanoate hydroxymethyltransferase: Pyrfu_0292.
2. 2-Dehydropantoate <=> (R)-Pantoate. (R)-Pantoate + NADP+ <=> 2-Dehydropantoate + NADPH + H+ (R02472, EC 1.1.1.169). Catalysed by 2-dehydropantoate 2-reductase: Pyrfu_1366.
3. (R)-Pantoate => (R)-4-Phosphopantoate. ATP + (R)-Pantoate <=> ADP + (R)-4-Phosphopantoate (R09378, EC 2.7.1.169). Catalysed by pantoate kinase: Pyrfu_0274.
4. (R)-4-Phosphopantoate => D-4'-Phosphopantothenate. ATP + (R)-4-Phosphopantoate + beta-Alanine <=> AMP + Diphosphate + D-4'-Phosphopantothenate (R09379, EC 6.3.2.36). Catalysed by 4-phosphopantoate---beta-alanine ligase: Pyrfu_1592.
5. D-4'-Phosphopantothenate => (R)-4'-Phosphopantothenoyl-L-cysteine. CTP + D-4'-Phosphopantothenate + L-Cysteine <=> CMP + Diphosphate + (R)-4'-Phosphopantothenoyl-L-cysteine (R04231, EC 6.3.2.5). Catalysed by phosphopantothenoylcysteine decarboxylase / phosphopantothenate---cysteine ligase: Pyrfu_0275.
6. (R)-4'-Phosphopantothenoyl-L-cysteine => Pantetheine 4'-phosphate. (R)-4'-Phosphopantothenoyl-L-cysteine <=> Pantetheine 4'-phosphate + CO2 (R03269, EC 4.1.1.36). Catalysed by phosphopantothenoylcysteine decarboxylase / phosphopantothenate---cysteine ligase: Pyrfu_0275.
7. Pantetheine 4'-phosphate <=> Dephospho-CoA. Reaction R03035. No gene is listed for this step.
8. Dephospho-CoA => CoA. GTP + Dephospho-CoA <=> GDP + CoA (R12608, EC 2.7.1.237). Catalysed by GTP-dependent dephospho-CoA kinase: Pyrfu_0254.

Further reactions
- Pyruvate => (S)-2-Acetolactate. (S)-2-Acetolactate + CO2 <=> 2 Pyruvate (R00226, EC 2.2.1.6). Catalysed by acetolactate synthase I/II/III large subunit: Pyrfu_1693; acetolactate synthase II small subunit: Pyrfu_1694.
- (S)-2-Acetolactate => (R)-2,3-Dihydroxy-3-methylbutanoate. (R)-2,3-Dihydroxy-3-methylbutanoate + NADP+ <=> (S)-2-Acetolactate + NADPH + H+ (R04439, EC 1.1.1.86). Catalysed by ketol-acid reductoisomerase: Pyrfu_1598.
- (R)-2,3-Dihydroxy-3-methylbutanoate => 3-Methyl-2-oxobutanoic acid. (R)-2,3-Dihydroxy-3-methylbutanoate <=> 3-Methyl-2-oxobutanoic acid + H2O (R04441, EC 4.2.1.9). Catalysed by dihydroxy-acid dehydratase: Pyrfu_1691.

Compounds on the reference map, across all species
CoA; Pyruvate; L-Aspartate; Adenosine 3',5'-bisphosphate; L-Cysteine; beta-Alanine; Uracil; 3-Methyl-2-oxobutanoic acid; L-Valine; Acyl-carrier protein; 5,6-Dihydrouracil; (R)-Pantoate; Spermine; Pantetheine; Pantothenate; Dephospho-CoA; 2-Dehydropantoate; (R)-4-Dehydropantoate; (R)-3,3-Dimethylmalate; Pantetheine 4'-phosphate; 3-Ureidopropionate; D-4'-Phosphopantothenate; Apo-[acyl-carrier protein]; N-((R)-Pantothenoyl)-L-cysteine; (R)-2,3-Dihydroxy-3-methylbutanoate; (R)-4'-Phosphopantothenoyl-L-cysteine; 3-Aminopropanal; Pantothenol; (S)-2-Acetolactate; (R)-4-Phosphopantoate

Related pathways
- Glycolysis / Gluconeogenesis; Pyrimidine metabolism; Alanine, aspartate and glutamate metabolism; Cysteine and methionine metabolism; Arginine and proline metabolism; Propanoate metabolism
